L-phenylalanine biosynthesis in Mesobacillus boroniphilus JCM 21738

Class: Amino-acid biosynthesis. Proteins placed by automatic annotation (unreviewed entries).

Sub-pathway: phenylpyruvate from prephenate
Step 1 of 1: prephenate dehydratase (EC 4.2.1.51). Genes: pheA (JCM21738_610, W4RJA0)
  prephenate + H(+) = 3-phenylpyruvate + CO2 + H2O [RHEA:21648]
